LPS lipid A biosynthesis in Salirhabdus euzebyi

Class: Bacterial outer membrane biogenesis. Proteins placed by automatic annotation (unreviewed entries).

Member: glucosamine-1-phosphate N-acetyltransferase (EC 2.3.1.157); UDP-N-acetylglucosamine diphosphorylase (EC 2.7.7.23). Genes: glmU (HNQ94_003740, A0A841QAC7)
  alpha-D-glucosamine 1-phosphate + acetyl-CoA = N-acetyl-alpha-D-glucosamine 1-phosphate + CoA + H(+) [RHEA:13725]
  N-acetyl-alpha-D-glucosamine 1-phosphate + UTP + H(+) = UDP-N-acetyl-alpha-D-glucosamine + diphosphate [RHEA:13509]
